Fatty Acid Degradation in Nocardioides jensenii JCM 1364 NBRC 14755
Subsystem of EMBL GEMs Nocardioides jensenii JCM 1364 NBRC 14755, a genome-scale metabolic model of Nocardioides jensenii JCM 1364 NBRC 14755. It holds 3 reactions and 9 genes.
The model file names no subsystems; reactions are grouped by the subsystem or pathway that their identifiers have in BiGG, VMH, KEGG or MetaCyc, so a group may be only a fragment of its pathway.

1. Acyl-CoA dehydrogenase (butanoyl-CoA) (ACOAD1), EC 1.3.99.2
   Crotonoyl-CoA + H+ + NADH -> Butanoyl-CoA + NAD+  (cytosol)
   Genes: WP_067429290.1 or WP_067435211.1 or WP_067440228.1 or WP_082748919.1 or WP_082748921.1

2. Acyl-CoA dehydrogenase (hexanoyl-CoA) (ACOAD2), EC 1.3.1.44
   H+ + Trans-Hex-2-enoyl-CoA + NADH -> Hexanoyl-CoA (n-C6:0CoA) + NAD+  (cytosol)
   Genes: WP_067429290.1 or WP_067440228.1 or WP_082748921.1

3. Fatty acid  CoA ligase  tetradecanoate (FACOAL140)
   ATP + CoA + Tetradecanoate (n-C14:0) -> AMP + Diphosphate + Tetradecanoyl-CoA (n-C14:0CoA)  (cytosol)
   Genes: WP_067432181.1 or WP_067433842.1 or WP_067441955.1 or WP_082749123.1